Pathway: Sulfur relay system - Billgrantia diversa
KEGG pathway hamc04122
Organism: Billgrantia diversa (Prokaryotes > Bacteria > other Gammaproteobacteria > Billgrantia)
Projected from a reference pathway through KEGG orthologs, so not all of it need apply to this organism.
Class: Genetic Information Processing > Folding, sorting and degradation

[Interactions and regulation (reference wiring, genes placed by orthology)]
- HNO52_17515 [iscS] activates HNO52_07870 [TST]/HNO52_14715 [TST]/HNO52_15670 [TST].
- HNO52_17515 [iscS] activates tusA/HNO52_04155 [tusA].
- tusA/HNO52_04155 [tusA] activates tusD.
- tusD activates tusC and HNO52_10235 [tusE].
- HNO52_10235 [tusE] activates mnmA by binding.
- HNO52_17515 [iscS] activates moeB.
- dsrH activates tusC.
- HNO52_17515 [iscS] activates thiI.

[Genes]
- HNO52_17515: aminotransferase class V-fold PLP-dependent enzyme [K04487; EC 2.8.1.7]
- HNO52_07870: sulfurtransferase [K01011; EC 2.8.1.1, 2.8.1.2]
- HNO52_14715: sulfurtransferase [K01011; EC 2.8.1.1, 2.8.1.2]
- HNO52_15670: sulfurtransferase [K01011; EC 2.8.1.1, 2.8.1.2]
- HNO52_04155: sulfurtransferase TusA family protein [K04085; EC 2.8.1.-]
- tusA (HNO52_14220): (GenBank) sulfurtransferase TusA [K04085; EC 2.8.1.-]
- dsrH (HNO52_10230): (GenBank) sulfurtransferase complex subunit TusB [K07237]
- tusC (HNO52_10225): (GenBank) sulfurtransferase complex subunit TusC [K07236]
- tusD (HNO52_10220): (GenBank) sulfurtransferase complex subunit TusD [K07235; EC 2.8.1.-]
- HNO52_10235: TusE/DsrC/DsvC family sulfur relay protein [K11179; EC 2.8.1.-]
- mnmA (HNO52_06930): (GenBank) tRNA 2-thiouridine(34) synthase MnmA [K00566; EC 2.8.1.13]
- moaE (HNO52_09260): (GenBank) molybdopterin synthase catalytic subunit MoaE [K03635; EC 2.8.1.12]
- moaA (HNO52_01065): (GenBank) GTP 3',8-cyclase MoaA [K03639; EC 4.1.99.22]
- moaA (HNO52_09265): (GenBank) GTP 3',8-cyclase MoaA [K03639; EC 4.1.99.22]
- moeB (HNO52_13610): (GenBank) molybdopterin-synthase adenylyltransferase MoeB [K21029; EC 2.7.7.80]
- moaC (HNO52_09255): (GenBank) cyclic pyranopterin monophosphate synthase MoaC [K03637; EC 4.6.1.17]
- moaB (HNO52_01045): (GenBank) molybdenum cofactor biosynthesis protein B [K03638; EC 2.7.7.75]
- moaB (HNO52_10250): (GenBank) molybdenum cofactor biosynthesis protein B [K03638; EC 2.7.7.75]
- thiI (HNO52_11900): (GenBank) tRNA 4-thiouridine(8) synthase ThiI [K03151; EC 2.8.1.4]
- thiS (HNO52_19985): (GenBank) sulfur carrier protein ThiS [K03154]
